One subsystem of EMBL GEMs Pediococcus claussenii ATCC BAA 344, a genome-scale metabolic model of Pediococcus claussenii ATCC BAA 344: 82 reactions and 66 genes.
The model file names no subsystems; reactions are grouped by the subsystem or pathway that their identifiers have in BiGG, VMH, KEGG or MetaCyc, so a group may be only a fragment of its pathway.

- H+ [extracellular space] + 2 Hydroxymethyl phenol [extracellular space] <-> H+ [cytosol] + 2 Hydroxymethyl phenol [cytosol]. 2  hydroxymethyl phenol transport inout via proton symport, no gene assigned.
- H+ [extracellular space] + 2-Phosphoglycolate [extracellular space] <-> 2-Phosphoglycolate [cytosol] + H+ [cytosol]. 2 Phosphoglycolate transport inout via proton symport, no gene assigned.
- L Arabinitol [extracellular space] <-> L Arabinitol [cytosol]. L arabinitol transport via passive diffusion, no gene assigned.
- 4-Aminobenzoate [extracellular space] <-> 4-Aminobenzoate [cytosol]. 4 aminobenzoate extracellular to cytosol, no gene assigned.
- ATP [cytosol] + H2O [cytosol] + L-Arabinose [extracellular space] -> ADP [cytosol] + L-Arabinose [cytosol] + H+ [cytosol] + Phosphate [cytosol]. L-arabinose transport via ABC system (EC 3.6.3.17), encoded by WP_014216113.1.
- Phosphoenolpyruvate [cytosol] + Arbutin [extracellular space] -> Arbutin 6-phosphate [cytosol] + Pyruvate [cytosol]. Arbutin transport via PEPPyr PTS, encoded by WP_014215653.1 and WP_014215654.1 and WP_014216082.1.
- R R 2 3 Butanediol [cytosol] <-> R R 2 3 Butanediol [extracellular space]. R R  butanediol transport, no gene assigned.
- ATP [cytosol] + Calcium [cytosol] + H2O [cytosol] -> ADP [cytosol] + H+ [cytosol] + Phosphate [cytosol] + Calcium [extracellular space]. Calcium efflux  via ABC system (EC 3.6.3, 3.6.3.8), encoded by WP_014214830.1.
- ATP [cytosol] + Cadmium [cytosol] + H2O [cytosol] -> ADP [cytosol] + H+ [cytosol] + Phosphate [cytosol] + Cadmium [extracellular space]. Cadmium transport out via ABC system (EC 3.6.3.46), encoded by WP_014215123.1.
- Cadmium [cytosol] + H+ [extracellular space] + Potassium [extracellular space] -> H+ [cytosol] + Potassium [cytosol] + Cadmium [extracellular space]. Cadminum transport out via antiport, encoded by WP_014215753.1.
- Phosphoenolpyruvate [cytosol] + Cellobiose [extracellular space] -> Pyruvate [periplasm] + 6pgg c [cytosol]. Cellobiose transport via PEP:Pyr PTS, encoded by WP_014214661.1.
- ATP [cytosol] + H2O [cytosol] + Choline [extracellular space] -> ADP [cytosol] + Choline [cytosol] + H+ [cytosol] + Phosphate [cytosol]. Choline transport via ABC system, encoded by (WP_014214597.1 and WP_014214598.1) or (WP_014215101.1 and WP_014216176.1 and WP_014216177.1 and WP_014216178.1) or (WP_014216176.1 and WP_014216177.1 and WP_014216178.1 and WP_014216179.1).
- ATP [cytosol] + H2O [cytosol] + Choline sulfate [extracellular space] -> ADP [cytosol] + H+ [cytosol] + Phosphate [cytosol] + Choline sulfate [cytosol]. Choline sulfate transport in via ABC system, encoded by WP_014216176.1 and WP_014216177.1 and WP_014216178.1 and WP_014216179.1.
- H+ [extracellular space] + L-Citrulline [extracellular space] <-> L-Citrulline [cytosol] + H+ [cytosol]. Citrulline reversible transport via proton symport, no gene assigned.
- ATP [cytosol] + H2O [cytosol] + Co2+ [extracellular space] -> ADP [cytosol] + Co2+ [cytosol] + H+ [cytosol] + Phosphate [cytosol]. Cobalt transport via ABC system, encoded by WP_014215705.1 and WP_014215706.1 and WP_014215707.1.
- Coenzyme A [extracellular space] <-> Coenzyme A [cytosol]. COAt, no gene assigned.
- ATP [cytosol] + H2O [cytosol] + L-Carnitine [extracellular space] -> ADP [cytosol] + L-Carnitine [cytosol] + H+ [cytosol] + Phosphate [cytosol]. L-carnitine transport via ABC system, encoded by (WP_014214597.1 and WP_014214598.1) or (WP_014216176.1 and WP_014216177.1 and WP_014216178.1 and WP_014216179.1).
- Cytosine [extracellular space] + H+ [extracellular space] -> Cytosine [cytosol] + H+ [cytosol]. Cytosine transport in via proton symport, encoded by WP_014214592.1.
- ATP [cytosol] + H2O [cytosol] + L-Cystathionine [extracellular space] -> ADP [cytosol] + L-Cystathionine [cytosol] + H+ [cytosol] + Phosphate [cytosol]. L cystine transport via ABC system, no gene assigned.
- D-Alanine [extracellular space] + H+ [extracellular space] <-> D-Alanine [cytosol] + H+ [cytosol]. D-alanine transport via proton symport, encoded by WP_014215242.1.
- Dodecanoate (n-C12:0) [periplasm] + H+ [periplasm] -> Dodecanoate (n-C12:0) [cytosol] + H+ [cytosol]. Dodecanoate transport via proton symport, no gene assigned.
- H+ [extracellular space] + Dextrin [extracellular space] -> H+ [cytosol] + Dextrin [cytosol]. Dextrin transport in via proton symport, no gene assigned.
- Dihydroxyacetone [extracellular space] <-> Dihydroxyacetone [cytosol]. Dihydroxyacetone transport via facilitated diffusion, no gene assigned.
- ATP [cytosol] + H2O [cytosol] + Cys-Gly [extracellular space] -> ADP [cytosol] + Cys-Gly [cytosol] + H+ [cytosol] + Phosphate [cytosol]. Dipeptide transport via ABC system  cgly, encoded by WP_014215844.1 and WP_014215845.1 and WP_014215846.1 and WP_014215847.1.
- H+ [extracellular space] + D-Serine [extracellular space] <-> H+ [cytosol] + D-Serine [cytosol]. D-serine transport via proton symport, encoded by WP_014215242.1.
- ATP [cytosol] + H2O [cytosol] + Fe2+ [extracellular space] -> ADP [cytosol] + Fe2+ [cytosol] + H+ [cytosol] + Phosphate [cytosol]. Iron (II) transport via ABC system, encoded by WP_014216064.1.
- H+ [extracellular space] + Folate [extracellular space] <-> H+ [cytosol] + Folate [cytosol]. Folate transport via proton simport, no gene assigned.
- Phosphoenolpyruvate [cytosol] + D-Fructose [extracellular space] -> D-Fructose 1-phosphate [cytosol] + Pyruvate [cytosol]. D-fructose transport via PEP:Pyr PTS, encoded by WP_014215298.1 or (WP_014215298.1 and WP_014215653.1 and WP_014215654.1).
- Phosphoenolpyruvate [cytosol] + Galactitol [extracellular space] -> Galactitol 1-phosphate [cytosol] + Pyruvate [cytosol]. Galactitol transport via PEP:Pyr PTS, no gene assigned.
- ATP [cytosol] + H2O [cytosol] + Gamma-butyrobetaine [extracellular space] -> ADP [cytosol] + Gamma-butyrobetaine [cytosol] + H+ [cytosol] + Phosphate [cytosol]. Gamma butyrobetaine transport in via ABC system, encoded by WP_014216176.1 and WP_014216177.1 and WP_014216178.1 and WP_014216179.1.
- H+ [extracellular space] + D Gluconate [extracellular space] -> H+ [cytosol] + D Gluconate [cytosol]. D gluconate transport via proton symport, encoded by WP_014215053.1.
- D-Gluconate [extracellular space] + H+ [extracellular space] <-> D-Gluconate [cytosol] + H+ [cytosol]. D-gluconate transport via proton symport, reversible, encoded by WP_014215053.1.
- ATP [cytosol] + H2O [cytosol] + L-Glutamine [extracellular space] -> ADP [cytosol] + L-Glutamine [cytosol] + H+ [cytosol] + Phosphate [cytosol]. L-glutamine transport via ABC system (EC 3.6.3.21), encoded by WP_014215864.1 and WP_014215865.1 and WP_014215866.1 and WP_014215867.1.
- ATP [cytosol] + H2O [cytosol] + L-Glutamate [extracellular space] -> ADP [cytosol] + L-Glutamate [cytosol] + H+ [cytosol] + Phosphate [cytosol]. L-glutamate transport via ABC system (EC 3.6.3.21), encoded by WP_014214905.1 and WP_050899613.1.
- ATP [cytosol] + H2O [cytosol] + Glycine betaine [extracellular space] -> ADP [cytosol] + Glycine betaine [cytosol] + H+ [cytosol] + Phosphate [cytosol]. Glycine betaine transport via ABC system, encoded by (WP_014214597.1 and WP_014214598.1) or (WP_014216176.1 and WP_014216177.1 and WP_014216178.1 and WP_014216179.1).
- Glycine betaine [extracellular space] + H+ [extracellular space] <-> Glycine betaine [cytosol] + H+ [cytosol]. Glycine betaine transport via proton symport, reversible, no gene assigned.
- Glycerol [extracellular space] -> Glycerol [cytosol]. Glycerol transport via uniport (facilitated diffusion), encoded by WP_014216142.1.
- H+ [periplasm] + Hexadecanoate (n-C16:0) [periplasm] -> H+ [cytosol] + Hexadecanoate (n-C16:0) [cytosol]. Hexadecanoate transport via proton symport, no gene assigned.
- ATP [cytosol] + H2O [cytosol] + L-Histidine [extracellular space] -> ADP [cytosol] + H+ [cytosol] + L-Histidine [cytosol] + Phosphate [cytosol]. L-histidine transport via ABC system (EC 3.6.3.21), no gene assigned.
- H+ [extracellular space] + Hydroquinone [extracellular space] <-> H+ [cytosol] + Hydroquinone [cytosol]. Hydroquinone transport inout via proton symport, no gene assigned.
- H+ [extracellular space] + Inosine [extracellular space] -> H+ [cytosol] + Inosine [cytosol]. Inosine transport in via proton symport, no gene assigned.
- Potassium [extracellular space] -> Potassium [cytosol]. Potassium transport via uniport (facilitated diffusion), encoded by WP_014214939.1.
- ATP [cytosol] + H2O [cytosol] + L-Leucine [extracellular space] -> ADP [cytosol] + H+ [cytosol] + L-Leucine [cytosol] + Phosphate [cytosol]. L-leucine transport via ABC system, no gene assigned.
- L-Lysine [cytosol] + H+ [extracellular space] -> H+ [cytosol] + L-Lysine [extracellular space]. L lysine transport out via proton antiport reversible, encoded by WP_014215648.1.
- ATP [cytosol] + H2O [cytosol] + Maltoheptaose [extracellular space] -> ADP [cytosol] + H+ [cytosol] + Maltoheptaose [cytosol] + Phosphate [cytosol]. MALTHPabc, no gene assigned.
- ATP [cytosol] + H2O [cytosol] + Melibiose [extracellular space] -> ADP [cytosol] + H+ [cytosol] + Melibiose [cytosol] + Phosphate [cytosol]. Melibiose transport via ABC system (import), no gene assigned.
- ATP [cytosol] + H2O [cytosol] + L-Methionine [extracellular space] -> ADP [cytosol] + H+ [cytosol] + L-Methionine [cytosol] + Phosphate [cytosol]. L-methionine transport via ABC system, encoded by (WP_014215162.1 and WP_014215164.1 and WP_081478630.1) or (WP_014215938.1 and WP_014215939.1 and WP_014215940.1).
- ATP [cytosol] + H2O [cytosol] + L Methionine S oxide [extracellular space] -> ADP [cytosol] + H+ [cytosol] + Phosphate [cytosol] + L Methionine S oxide [cytosol]. L methionine S oxide transport via ABC system, encoded by WP_014215162.1 and WP_014215164.1 and WP_081478630.1.
- ATP [cytosol] + H2O [cytosol] + L methionine R oxide [extracellular space] -> ADP [cytosol] + H+ [cytosol] + Phosphate [cytosol] + L methionine R oxide [cytosol]. L methionine R oxide transport via ABC system, encoded by WP_014215162.1 and WP_014215164.1 and WP_081478630.1.
- ATP [cytosol] + H2O [cytosol] + Magnesium [extracellular space] -> ADP [cytosol] + H+ [cytosol] + Magnesium [cytosol] + Phosphate [cytosol]. Magnesium transport via ABC system (EC 3.6.3.2), encoded by WP_014215889.1.
- Magnesium [extracellular space] -> Magnesium [cytosol]. Magnesium transport in/out via permease (no H+), encoded by WP_014215261.1.
- ATP [cytosol] + H2O [cytosol] + Mn2+ [extracellular space] -> ADP [cytosol] + H+ [cytosol] + Mn2+ [cytosol] + Phosphate [cytosol]. Manganese transport via ABC system (EC 3.6.3.35), encoded by WP_014214684.1 and WP_014215380.1.
- Phosphoenolpyruvate [cytosol] + D-Mannitol [extracellular space] -> D-Mannitol 1-phosphate [cytosol] + Pyruvate [cytosol]. Mannitol transport via PEP:Pyr PTS, encoded by WP_014215653.1 and WP_014215654.1 and WP_041534561.1.
- H+ [extracellular space] + Mn2+ [extracellular space] -> H+ [cytosol] + Mn2+ [cytosol]. Manganese transport in via proton symport, encoded by WP_050899606.1.
- Sodium [cytosol] + 2 H+ [extracellular space] -> 2 H+ [cytosol] + Sodium [extracellular space]. Sodium proton antiporter (H:NA is 2), encoded by WP_014215896.1 or WP_014216034.1.
- ATP [cytosol] + H2O [cytosol] + Nickel [extracellular space] -> ADP [cytosol] + H+ [cytosol] + Nickel [cytosol] + Phosphate [cytosol]. Nickel transport via ABC system (EC 3.6.3.24), encoded by WP_014216192.1 or (WP_014215842.1 and WP_014216172.1).
- H+ [periplasm] + Octadecanoate (n-C18:0) [periplasm] -> H+ [cytosol] + Octadecanoate (n-C18:0) [cytosol]. Octadecanoate transport via proton symport, no gene assigned.
- H+ [periplasm] + Octadecenoate (n-C18:1) [periplasm] -> H+ [cytosol] + Octadecenoate (n-C18:1) [cytosol]. Octadecenoate transport via proton symport, no gene assigned.
- H+ [extracellular space] + L-Phenylalanine [extracellular space] <-> H+ [cytosol] + L-Phenylalanine [cytosol]. L phenylalanine reversible transport via proton symport, no gene assigned.
- ATP [cytosol] + H2O [cytosol] + Phosphate [extracellular space] -> ADP [cytosol] + H+ [cytosol] + 2 Phosphate [cytosol]. Phosphate transport via ABC system (EC 3.6.3.27), encoded by WP_014215025.1 or WP_014215026.1 or (WP_014215022.1 and WP_014215023.1 and WP_014215024.1 and WP_014215026.1).
- ATP [cytosol] + H2O [cytosol] + L-Proline [extracellular space] -> ADP [cytosol] + H+ [cytosol] + Phosphate [cytosol] + L-Proline [cytosol]. L-proline transport via ABC system, encoded by WP_014214597.1 and WP_014214598.1.
- H+ [extracellular space] + Raffinose [extracellular space] -> H+ [cytosol] + Raffinose [cytosol]. Raffinose transport in via proton symport, no gene assigned.
- ATP [cytosol] + H2O [cytosol] + D-Ribose [extracellular space] -> ADP [cytosol] + H+ [cytosol] + Phosphate [cytosol] + D-Ribose [cytosol]. D-ribose transport via ABC system (EC 3.6.3.17), encoded by WP_014215109.1 and WP_014215861.1.
- H+ [extracellular space] + Riboflavin [extracellular space] -> H+ [cytosol] + Riboflavin [cytosol]. Riboflavin transport in via proton symport, encoded by WP_014214712.1.
- N Ribosylnicotinamide C11H15N2O5 [extracellular space] -> N Ribosylnicotinamide C11H15N2O5 [periplasm]. Nicotinamide riboside transport into periplasm, no gene assigned.
- N Ribosylnicotinamide C11H15N2O5 [periplasm] -> N Ribosylnicotinamide C11H15N2O5 [cytosol]. Nicotinamide riboside transport, encoded by WP_014214847.1.
- Phosphoenolpyruvate [cytosol] + Salicin [extracellular space] -> Pyruvate [cytosol] + Salicin 6-phosphate [cytosol]. Salicin transport via PEP:Pyr PTS, encoded by WP_014215653.1 and WP_014215654.1 and WP_014216082.1.
- H+ [extracellular space] + L-Serine [extracellular space] <-> H+ [cytosol] + L-Serine [cytosol]. L serine reversible transport via proton symport, encoded by WP_014215242.1.
- ATP [cytosol] + H2O [cytosol] + Spermidine [extracellular space] -> ADP [cytosol] + H+ [cytosol] + Phosphate [cytosol] + Spermidine [cytosol]. Spermidine transport via ABC system (EC 3.6.3.31), no gene assigned.
- Sulfur [extracellular space] <-> Sulfur [cytosol]. Sulfur diffusion, spontaneous (no gene).
- Phosphoenolpyruvate [cytosol] + Sucrose [extracellular space] -> Pyruvate [cytosol] + Sucrose 6-phosphate [cytosol]. Sucrose transport via PEP:Pyr PTS, encoded by WP_014215653.1 and WP_014215654.1 and WP_014216078.1.
- H+ [extracellular space] + L-Tryptophan [extracellular space] <-> H+ [cytosol] + L-Tryptophan [cytosol]. L tryptophan reversible transport via proton symport, no gene assigned.
- H+ [periplasm] + Tetradecanoate (n-C14:0) [periplasm] -> H+ [cytosol] + Tetradecanoate (n-C14:0) [cytosol]. Tetradecanoate transport via proton symport, no gene assigned.
- H+ [extracellular space] + L-Tyrosine [extracellular space] <-> H+ [cytosol] + L-Tyrosine [cytosol]. L tyrosine reversible transport via proton symport, no gene assigned.
- H+ [extracellular space] + Uracil [extracellular space] -> H+ [cytosol] + Uracil [cytosol]. Uracil transport in via proton symport, encoded by WP_014215433.1.
- H+ [extracellular space] + Urate [extracellular space] <-> H+ [cytosol] + Urate [cytosol]. Urate permease, encoded by WP_014216257.1.
- H+ [extracellular space] + L-Valine [extracellular space] <-> H+ [cytosol] + L-Valine [cytosol]. L valine reversible transport via proton symport, no gene assigned.
- H+ [extracellular space] + Xanthine [extracellular space] -> H+ [cytosol] + Xanthine [cytosol]. Xanthine transport in via proton symport, encoded by WP_014216257.1.
- ATP [cytosol] + H2O [cytosol] + Cu2+ [extracellular space] -> ADP [cytosol] + Cu2+ [cytosol] + H+ [cytosol] + Phosphate [cytosol]. Copper transport via ABC system (EC 3.6.3.4), no gene assigned.
- ATP [cytosol] + Cu2+ [cytosol] + H2O [cytosol] -> ADP [cytosol] + H+ [cytosol] + Phosphate [cytosol] + Cu2+ [extracellular space]. Copper export via ATPase (EC 3.6.3.4), encoded by WP_014215991.1.
- Zinc [cytosol] + H+ [extracellular space] + Potassium [extracellular space] -> H+ [cytosol] + Potassium [cytosol] + Zinc [extracellular space]. Zinc transport out via antiport, encoded by WP_014215753.1.
- ATP [cytosol] + H2O [cytosol] + Zinc [extracellular space] -> ADP [cytosol] + H+ [cytosol] + Phosphate [cytosol] + Zinc [cytosol]. Zinc transport via ABC system (EC 3.6.3.5), encoded by WP_014214684.1 and WP_014215380.1.

Subsystem: Transport